# Cell cycle organisation > DNA replication > telomere replication > telomerase ribonucleoprotein complex > associated component POT

Organism: Musa acuminata
Source: MapMan bin assignment (PLAZA 5.0)

Genes assigned to this bin (1):
- Ma07_g04890

Identifier: 13.2.5.1.2
Parent bin: Cell cycle organisation > DNA replication > telomere replication > telomerase ribonucleoprotein complex
